Nutrient uptake > phosphorus assimilation > phosphate uptake
Musa acuminata, MapMan bin assignment (PLAZA 5.0)

Identifier: 25.3.2
Parent bin: Nutrient uptake > phosphorus assimilation
Child terms with annotated genes: Nutrient uptake > phosphorus assimilation > phosphate uptake > phosphate transporter (PHT1) (17); Nutrient uptake > phosphorus assimilation > phosphate uptake > phosphate transporter (PHO1) (3); Nutrient uptake > phosphorus assimilation > phosphate uptake > phosphate transporter trafficking factor (PHF1) (2)

Nutrient uptake > phosphorus assimilation > phosphate uptake > phosphate transporter (PHT1) (17):
Ma00_g05160 Ma00_g05170 Ma01_g01890 Ma02_g01720 Ma02_g06130 Ma03_g02380 Ma03_g03540 Ma03_g23030 Ma03_g26260 Ma03_g28420 Ma04_g09790 Ma04_g33330 Ma04_g33340 Ma04_g36790 Ma05_g15460 Ma05_g15470 Ma06_g31990

Nutrient uptake > phosphorus assimilation > phosphate uptake > phosphate transporter (PHO1) (3):
Ma01_g14000, Ma06_g38500, Ma01_g13800

Nutrient uptake > phosphorus assimilation > phosphate uptake > phosphate transporter trafficking factor (PHF1) (2):
Ma06_g11710, Ma07_g07400
